Organism: Streptomyces cahuitamycinicus. Proteins placed by automatic annotation (unreviewed entries).

Sub-pathway: (S)-allantoin from urate
Step 1 of 3: factor independent urate hydroxylase (EC 1.7.3.3). Genes: pucL (C1J00_38680, A0A2N8TDE5)
  urate + O2 + H2O = 5-hydroxyisourate + H2O2 [RHEA:21368]

Pathway: urate degradation (purine metabolism) in Streptomyces cahuitamycinicus.
